One subsystem of 38626 (GEMsforTrophicLevels), a genome-scale metabolic model of Phascolarctos cinereus: 4120 reactions and 636 genes (part 11 of 20).

- calcidiol [cytosol] <-> calcidiol [extracellular]. HMR_8010, no gene assigned.
- [protein]-L-lysine [cytosol] <-> [protein]-L-lysine [extracellular]. HMR 8023, no gene assigned.
- [protein]-L-lysine [extracellular] <-> [protein]-L-lysine [nucleus]. Peptide (Lysine) Nuclear Transport via Diffusion (EC 3.1.4.17), no gene assigned.
- [protein]-L-lysine [cytosol] <-> [protein]-L-lysine [nucleus]. HMR_8024, no gene assigned.
- debrisoquin [cytosol] <-> debrisoquin [extracellular]. HMR_8031, encoded by LOC110208614.
- 4-hydroxy-debrisoquine [cytosol] <-> 4-hydroxy-debrisoquine [extracellular]. HMR_8033, no gene assigned.
- 4-nitrocatechol [cytosol] <-> 4-nitrocatechol [extracellular]. HMR_8035, no gene assigned.
- coumarin [cytosol] <-> coumarin [extracellular]. HMR_8039, no gene assigned.
- umbelliferone [cytosol] <-> umbelliferone [extracellular]. HMR_8041, no gene assigned.
- antipyrine [cytosol] <-> antipyrine [extracellular]. HMR_8042, no gene assigned.
- edaravone [cytosol] <-> edaravone [extracellular]. HMR_8044, no gene assigned.
- omeprazole [cytosol] <-> omeprazole [extracellular]. HMR_8045, no gene assigned.
- 5-hydroxy-omeprazole [cytosol] <-> 5-hydroxy-omeprazole [extracellular]. HMR_8047, no gene assigned.
- paclitaxel [cytosol] <-> paclitaxel [extracellular]. HMR_8048, no gene assigned.
- 6-hydroxypaclitaxel [cytosol] <-> 6-hydroxypaclitaxel [extracellular]. HMR_8050, no gene assigned.
- tolbutamide [cytosol] <-> tolbutamide [extracellular]. HMR_8051, no gene assigned.
- 4-hydroxy-tolbutamide [cytosol] <-> 4-hydroxy-tolbutamide [extracellular]. HMR_8053, no gene assigned.
- nifedipine [cytosol] <-> nifedipine [extracellular]. HMR_8054, no gene assigned.
- hydroxy-nifedipine [cytosol] <-> hydroxy-nifedipine [extracellular]. HMR 8056, no gene assigned.
- ebastine [cytosol] <-> ebastine [extracellular]. HMR_8057, no gene assigned.
- hydroxylated-ebastine [cytosol] <-> hydroxylated-ebastine [extracellular]. HMR_8061, no gene assigned.
- deoxyribose [cytosol] <-> deoxyribose [extracellular]. HMR_8073, no gene assigned.
- 2-methylcitrate [cytosol] <-> 2-methylcitrate [extracellular]. HMR_8079, no gene assigned.
- 3,4-dihydroxyphenylethyleneglycol [cytosol] <-> 3,4-dihydroxyphenylethyleneglycol [extracellular]. HMR_8080, no gene assigned.
- norepinephrine sulfate [cytosol] -> norepinephrine sulfate [extracellular]. HMR_8095, no gene assigned.
- 4-nitrophenyl-sulfate [cytosol] <-> 4-nitrophenyl-sulfate [extracellular]. HMR_8101, no gene assigned.
- 4-pyridoxate [cytosol] + ATP [cytosol] + H2O [cytosol] -> 4-pyridoxate [extracellular] + ADP [cytosol] + H+ [cytosol] + Pi [cytosol]. HMR_8103, no gene assigned.
- 5-alpha-dihydrotestosterone [cytosol] <-> 5-alpha-dihydrotestosterone [extracellular]. HMR_8104, no gene assigned.
- gal-glcnac-gal-globoside [cytosol] <-> gal-glcnac-gal-globoside [extracellular]. HMR_8154, no gene assigned.
- sialyl(1,3)-sialyl(2,6)-galactosylgloboside [cytosol] <-> sialyl(1,3)-sialyl(2,6)-galactosylgloboside [extracellular]. HMR_8158, no gene assigned.
- sialyl(2,3)-sialyl(2,6)-galactosylgloboside [cytosol] <-> sialyl(2,3)-sialyl(2,6)-galactosylgloboside [extracellular]. HMR_8161, no gene assigned.
- disialylgalactosylgloboside [cytosol] <-> disialylgalactosylgloboside [extracellular]. HMR_8164, no gene assigned.
- digalactosylceramidesulfate [cytosol] <-> digalactosylceramidesulfate [extracellular]. HMR_8214, no gene assigned.
- fucosyl-galactosylgloboside [cytosol] <-> fucosyl-galactosylgloboside [extracellular]. HMR_8223, no gene assigned.
- acetyl-CoA [cytosol] <-> acetyl-CoA [Golgi apparatus]. HMR_8225, encoded by SLC33A1.
- 9-O-acetylated-GD3 [cytosol] <-> 9-O-acetylated-GD3 [extracellular]. HMR_8229, no gene assigned.
- 9-O-acetylated-GT3 [cytosol] <-> 9-O-acetylated-GT3 [extracellular]. HMR_8231, no gene assigned.
- sphinganine-1-phosphate [cytosol] <-> sphinganine-1-phosphate [extracellular]. HMR_8240, no gene assigned.
- sphingosylphosphorylcholine [cytosol] <-> sphingosylphosphorylcholine [extracellular]. HMR_8247, no gene assigned.
- galgalgalthcrm heparan sulfate [cytosol] <-> galgalgalthcrm heparan sulfate [extracellular]. HMR_8253, no gene assigned.
- fucacgalfucgalacglcgalgluside heparan sulfate [cytosol] <-> fucacgalfucgalacglcgalgluside heparan sulfate [extracellular]. HMR_8266, no gene assigned.
- fucgalfucgalacglcgalgluside heparan sulfate [cytosol] <-> fucgalfucgalacglcgalgluside heparan sulfate [extracellular]. HMR_8270, no gene assigned.
- glycolipid [cytosol] <-> glycolipid [extracellular]. HMR_8273, no gene assigned.
- galfuc12gal14acglcgalgluside heparan sulfate [cytosol] <-> galfuc12gal14acglcgalgluside heparan sulfate [extracellular]. HMR_8283, no gene assigned.
- type III A glycolipid [cytosol] <-> type III A glycolipid [extracellular]. HMR_8290, no gene assigned.
- type IIIAb [cytosol] <-> type IIIAb [extracellular]. HMR_8297, no gene assigned.
- galfucgalacglcgal14acglcgalgluside heparan sulfate [cytosol] <-> galfucgalacglcgal14acglcgalgluside heparan sulfate [extracellular]. HMR_8300, no gene assigned.
- galgalfucfucgalacglcgalacglcgal14acglcgalgluside heparan sulfate [cytosol] <-> galgalfucfucgalacglcgalacglcgal14acglcgalgluside heparan sulfate [extracellular]. HMR_8304, no gene assigned.
- fucfucfucgalacglc13galacglcgal14acglcgalgluside heparan sulfate [cytosol] <-> fucfucfucgalacglc13galacglcgal14acglcgalgluside heparan sulfate [extracellular]. HMR_8311, no gene assigned.
- fucfuc132galacglcgal14acglcgalgluside heparan sulfate [cytosol] <-> fucfuc132galacglcgal14acglcgalgluside heparan sulfate [extracellular]. HMR_8313, no gene assigned.
- fucfucfucgalacglcgal14acglcgalgluside heparan sulfate [cytosol] <-> fucfucfucgalacglcgal14acglcgalgluside heparan sulfate [extracellular]. HMR_8315, no gene assigned.
- IV3Neu5Ac,III4Fuc-Lc4Cer [cytosol] <-> IV3Neu5Ac,III4Fuc-Lc4Cer [extracellular]. HMR_8321, no gene assigned.
- lacto-N-fucopentaosyl-III-ceramide [cytosol] <-> lacto-N-fucopentaosyl-III-ceramide [extracellular]. HMR_8324, no gene assigned.
- 3,8-LD1 [cytosol] <-> 3,8-LD1 [extracellular]. HMR_8329, no gene assigned.
- III3Fuc-nLc6Cer [cytosol] <-> III3Fuc-nLc6Cer [extracellular]. HMR_8336, no gene assigned.
- VI3NeuAc-nLc6Cer [cytosol] <-> VI3NeuAc-nLc6Cer [extracellular]. HMR_8339, no gene assigned.
- L-arabinose [cytosol] <-> L-arabinose [extracellular]. HMR_8340, no gene assigned.
- L-arabitol [cytosol] -> L-arabitol [extracellular]. HMR_8343, no gene assigned.
- chitin-component [cytosol] <-> chitin-component [extracellular]. HMR 8374, no gene assigned.
- H2O2 [cytosol] <-> H2O2 [extracellular]. HMR_8408, no gene assigned.
- 2,6-dimethylheptanoyl-carnitine [cytosol] <-> 2,6-dimethylheptanoyl-carnitine [extracellular]. HMR_8420, no gene assigned.
- 1-alkyl-2-lysoglycerol-3-phosphocholine [cytosol] <-> 1-alkyl-2-lysoglycerol-3-phosphocholine [extracellular]. HMR_8520, no gene assigned.
- tyramine-O-sulfate [cytosol] -> tyramine-O-sulfate [extracellular]. HMR_8536, no gene assigned.
- maltodecaose [cytosol] <-> maltodecaose [extracellular]. HMR 8567, no gene assigned.
- androsterone [cytosol] <-> androsterone [extracellular]. HMR_8593, no gene assigned.
- limonene [cytosol] <-> limonene [extracellular]. HMR_8595, no gene assigned.
- (-)-trans-carveol [cytosol] <-> (-)-trans-carveol [extracellular]. HMR_8597, no gene assigned.
- perillyl alcohol [cytosol] <-> perillyl alcohol [extracellular]. HMR_8599, no gene assigned.
- (+)-alpha-pinene [cytosol] <-> (+)-alpha-pinene [extracellular]. HMR_8600, no gene assigned.
- alpha-pinene-oxide [cytosol] <-> alpha-pinene-oxide [extracellular]. HMR_8602, no gene assigned.
- aquacob(III)alamin [extracellular] -> aquacob(III)alamin [cytosol]. HMR_8612, no gene assigned.
- cytosine [cytosol] <-> cytosine [extracellular]. HMR_8636, encoded by SLC29A2.
- cortisol [cytosol] <-> cortisol [extracellular]. HMR_8678, no gene assigned.
- corticosterone [cytosol] <-> corticosterone [extracellular]. HMR_8679, no gene assigned.
- 3-mercaptolactate-cysteine-disulfide [cytosol] -> 3-mercaptolactate-cysteine-disulfide [extracellular]. HMR_8686, no gene assigned.
- beta-carotene [cytosol] <-> beta-carotene [extracellular]. HMR_8696, no gene assigned.
- dopamine-3-O-sulfate [cytosol] -> dopamine-3-O-sulfate [extracellular]. HMR_8723, no gene assigned.
- 3 Na+ [extracellular] + selenate [extracellular] -> 3 Na+ [cytosol] + selenate [cytosol]. HMR_8732, encoded by SLC13A1.
- D-tagatose [extracellular] -> D-tagatose [cytosol]. HMR_8760, no gene assigned.
- phenylacetylglutamine [cytosol] <-> phenylacetylglutamine [extracellular]. HMR_8797, no gene assigned.
- dehydroascorbic acid [cytosol] <-> dehydroascorbic acid [extracellular]. HMR_8846, encoded by SLC2A1 or SLC2A4.
- 3,5,3-triiodothyronine-4-sulfate [cytosol] -> 3,5,3-triiodothyronine-4-sulfate [extracellular]. HMR_8849, no gene assigned.
- ATP [cytosol] + H2O [cytosol] + testosterone glucuronide [cytosol] -> ADP [cytosol] + H+ [cytosol] + Pi [cytosol] + testosterone glucuronide [extracellular]. HMR_8850, encoded by ABCC1.
- testosterone [cytosol] <-> testosterone [extracellular]. HMR_8852, no gene assigned.
- 3 Na+ [extracellular] + thiosulfate [extracellular] -> 3 Na+ [cytosol] + thiosulfate [cytosol]. HMR_8853, encoded by SLC13A1.
- thromboxane A2 [cytosol] <-> thromboxane A2 [extracellular]. HMR_8854, no gene assigned.
- 12-hydroxydodecanoic acid [cytosol] <-> 12-hydroxydodecanoic acid [extracellular]. HMR_8863, no gene assigned.
- 14-hydroxytetradecanoic acid [cytosol] <-> 14-hydroxytetradecanoic acid [extracellular]. HMR_8864, no gene assigned.
- 16-hydroxyhexadecanoic acid [cytosol] <-> 16-hydroxyhexadecanoic acid [extracellular]. HMR_8865, no gene assigned.
- 19-hydroxytestosterone [cytosol] <-> 19-hydroxytestosterone [extracellular]. HMR_8866, no gene assigned.
- aflatoxin B1-exo-8,9-epoxide [cytosol] <-> aflatoxin B1-exo-8,9-epoxide [extracellular]. HMR_8869, no gene assigned.
- estradiol-17beta [cytosol] <-> estradiol-17beta [extracellular]. HMR_8870, no gene assigned.
- IV3NeuAc,III3Fuc-nLc4Cer [cytosol] <-> IV3NeuAc,III3Fuc-nLc4Cer [extracellular]. HMR_8873, no gene assigned.
- globoside [cytosol] <-> globoside [extracellular]. HMR_8878, no gene assigned.
- GD1beta [cytosol] <-> GD1beta [extracellular]. HMR_8881, no gene assigned.
- GD1c [cytosol] <-> GD1c [extracellular]. HMR_8883, no gene assigned.
- betaine [extracellular] + 2 Na+ [extracellular] -> betaine [cytosol] + 2 Na+ [cytosol]. HMR_8889, encoded by SLC6A12.
- ATP [cytosol] + H2O [cytosol] + K+ [extracellular] -> ADP [cytosol] + H+ [cytosol] + K+ [cytosol] + Pi [cytosol]. HMR_8892 (EC 3.6.3.10), encoded by (ATP4B and ATP4A) or ((LOC110195856 or LOC110195885 or LOC110195855) and ATP4B).
- glycerate [cytosol] -> glycerate [extracellular]. HMR_8893, no gene assigned.
- GP1calpha [cytosol] <-> GP1calpha [extracellular]. HMR_8896, no gene assigned.
- GP1c [cytosol] <-> GP1c [extracellular]. HMR_8898, no gene assigned.
- GQ1balpha [cytosol] <-> GQ1balpha [extracellular]. HMR_8899, no gene assigned.
- GQ1b [cytosol] <-> GQ1b [extracellular]. HMR_8901, no gene assigned.
- GT1a [cytosol] <-> GT1a [extracellular]. HMR_8903, no gene assigned.
- 4-hydroxy-17beta-estradiol [cytosol] <-> 4-hydroxy-17beta-estradiol [extracellular]. HMR_8905, no gene assigned.
- 4-hydroxyphenylacetate [cytosol] <-> 4-hydroxyphenylacetate [extracellular]. HMR_8907, no gene assigned.
- lactose [Golgi apparatus] -> lactose [cytosol]. HMR_8913, no gene assigned.
- lactose [cytosol] <-> lactose [lysosome]. HMR_8763, no gene assigned.
- Na+ [extracellular] + NH3 [cytosol] -> Na+ [cytosol] + NH3 [extracellular]. HMR_8925, encoded by SLC9A2 or SLC9A1 or SLC9A3.
- (1R,2S)-naphthalene 1,2-oxide [cytosol] <-> (1R,2S)-naphthalene 1,2-oxide [extracellular]. HMR_8927, no gene assigned.
- progesterone [cytosol] <-> progesterone [extracellular]. HMR_8931, no gene assigned.
- XTP [cytosol] <-> XTP [extracellular]. HMR_9173, no gene assigned.
- itaconate [cytosol] <-> itaconate [extracellular]. HMR 9175, no gene assigned.
- estriol [cytosol] <-> estriol [extracellular]. HMR 9176, no gene assigned.
- D-arginine [cytosol] <-> D-arginine [extracellular]. HMR_9182, no gene assigned.
- ADP-glucose [cytosol] <-> ADP-glucose [extracellular]. HMR_9183, no gene assigned.
- ADP-mannose [cytosol] <-> ADP-mannose [extracellular]. HMR 9184, no gene assigned.
- D-ribulose [cytosol] <-> D-ribulose [extracellular]. HMR 9185, no gene assigned.
- glucose-1,6-bisphosphate [cytosol] <-> glucose-1,6-bisphosphate [extracellular]. HMR 9187, no gene assigned.
- hyodeoxycholate [cytosol] <-> hyodeoxycholate [extracellular]. HMR 9188, no gene assigned.
- glycodeoxycholate [cytosol] <-> glycodeoxycholate [extracellular]. HMR 9189, no gene assigned.
- agmatine [cytosol] <-> agmatine [extracellular]. HMR_9193, encoded by LOC110208614.
- Fe3+ [extracellular] -> Fe3+ [cytosol]. HMR_9196, encoded by ENSPCIG00000009195 or SLC40A1 or ENSPCIG00000030748.
- lipoic acid [extracellular] + 2 Na+ [extracellular] -> lipoic acid [cytosol] + 2 Na+ [cytosol]. HMR 9608, encoded by SLC5A6.
- Na+ [extracellular] + succinate [extracellular] -> Na+ [cytosol] + succinate [cytosol]. Na+/succinate symporter, encoded by SLC13A2.
- L-iduronic acid [cytosol] -> L-iduronic acid [extracellular]. HMR_9636, no gene assigned.
- 5-deoxyadenosine [cytosol] <-> 5-deoxyadenosine [extracellular]. HMR_9637, no gene assigned.
- 4-aminobutanal [cytosol] <-> 4-aminobutanal [extracellular]. HMR 9638, no gene assigned.
- alloxan [cytosol] <-> alloxan [extracellular]. HMR 9639, no gene assigned.
- sphingosine [cytosol] <-> sphingosine [extracellular]. HMR_9641, no gene assigned.
- ADP-ribose-2-phosphate [cytosol] <-> ADP-ribose-2-phosphate [extracellular]. HMR 9642, no gene assigned.
- G00040 [cytosol] <-> G00040 [extracellular]. HMR_9643, no gene assigned.
- G00079 [cytosol] <-> G00079 [extracellular]. HMR 9644, no gene assigned.
- G00082 [cytosol] <-> G00082 [extracellular]. HMR_9645, no gene assigned.
- V3(NeuAc)2-Gb5Cer [cytosol] <-> V3(NeuAc)2-Gb5Cer [extracellular]. HMR 9647, no gene assigned.
- G00086 [cytosol] <-> G00086 [extracellular]. HMR_9651, no gene assigned.
- homovanillate [cytosol] -> homovanillate [extracellular]. HMR 9652, no gene assigned.
- 4-hydroxyretinoic acid [cytosol] <-> 4-hydroxyretinoic acid [extracellular]. HMR 9656, no gene assigned.
- 3-deoxy-D-glycero-D-galacto-2-nonulosonic acid [cytosol] <-> 3-deoxy-D-glycero-D-galacto-2-nonulosonic acid [extracellular]. HMR 9657, no gene assigned.
- eumelanin [cytosol] <-> eumelanin [extracellular]. HMR_9659, no gene assigned.
- dolichol [cytosol] -> dolichol [extracellular]. HMR 9720, no gene assigned.
- glycogen [cytosol] <-> glycogen [extracellular]. HMR_9728, no gene assigned.
- D-glucitol [cytosol] <-> D-glucitol [extracellular]. HMR_4312, encoded by COPG1 or COPE or COPB1 or ARCN1 or ENSPCIG00000018939 or COPG2 or COPB2 or COPA.
- creatine-phosphate [mitochondria] -> creatine-phosphate [cytosol]. HMR_8430, no gene assigned.
- creatine-phosphate [cytosol] <-> creatine-phosphate [extracellular]. Transport of Creatine Phosphate, Extracellular (Assumed Diffusion), no gene assigned.
- (S)-3-sulfolactate [mitochondria] -> (S)-3-sulfolactate [cytosol]. HMR_8070, no gene assigned.
- (S)-3-sulfolactate [cytosol] -> (S)-3-sulfolactate [extracellular]. HMR_8071, no gene assigned.
- SAM [cytosol] -> SAM [mitochondria]. HMR_9015, encoded by SLC25A26. PMID 14674884.
- CDP [cytosol] -> CDP [mitochondria]. HMR 9019, no gene assigned.
- FAD [cytosol] -> FAD [mitochondria]. HMR_9020, encoded by SLC25A32. PMID 32166001.
- pentanoyl-CoA [cytosol] <-> pentanoyl-CoA [mitochondria]. HMR 0166, no gene assigned.
- heptanoyl-CoA [cytosol] <-> heptanoyl-CoA [mitochondria]. HMR 0172, no gene assigned.
- octanoyl-CoA [cytosol] <-> octanoyl-CoA [mitochondria]. HMR_0175, no gene assigned.
- nonanoyl-CoA [cytosol] <-> nonanoyl-CoA [mitochondria]. HMR 0178, no gene assigned.
- decanoyl-CoA [cytosol] <-> decanoyl-CoA [mitochondria]. HMR 0182, no gene assigned.
- undecanoyl-CoA [cytosol] <-> undecanoyl-CoA [mitochondria]. HMR 0185, no gene assigned.
- acyl-CoA pool [cytosol] -> acyl-CoA pool [mitochondria]. HMR_0578, no gene assigned. PMID 1550861.
- CL pool [cytosol] <-> CL pool [mitochondria]. HMR 0587, no gene assigned.
- 5(S)-HPETE [cytosol] <-> 5(S)-HPETE [mitochondria]. HMR 0962, no gene assigned.
- 5-oxo-6-trans-LTB4 [cytosol] <-> 5-oxo-6-trans-LTB4 [mitochondria]. HMR_1145, no gene assigned.
- 3-oxo-10(R)-hydroxy-octadeca-(6E,8E,12Z)-trienoate [cytosol] <-> 3-oxo-10(R)-hydroxy-octadeca-(6E,8E,12Z)-trienoate [mitochondria]. HMR_1173, no gene assigned.
- 5-oxo-(6E)-12-epi-LTB4 [cytosol] <-> 5-oxo-(6E)-12-epi-LTB4 [mitochondria]. HMR_1187, no gene assigned.
- 3-oxo-10(S)-hydroxy-octadeca-(6E,8E,12Z)-trienoate [cytosol] <-> 3-oxo-10(S)-hydroxy-octadeca-(6E,8E,12Z)-trienoate [mitochondria]. HMR_1215, no gene assigned.
- 20-COOH-10,11-dihydro-LTB4 [cytosol] <-> 20-COOH-10,11-dihydro-LTB4 [mitochondria]. HMR 1243, no gene assigned.
- 10,11-dihydro-LTB4-CoA [cytosol] -> 10,11-dihydro-LTB4-CoA [mitochondria]. HMR_1267, no gene assigned.
- 10,11-dihydro-12-epi-LTB4 [cytosol] <-> 10,11-dihydro-12-epi-LTB4 [mitochondria]. HMR 1284, no gene assigned.
- HMG-CoA [cytosol] <-> HMG-CoA [mitochondria]. HMR_1572, no gene assigned.
- 5beta-cholestan-3alpha,7alpha,12alpha-triol [cytosol] <-> 5beta-cholestan-3alpha,7alpha,12alpha-triol [mitochondria]. HMR_1602, no gene assigned. PMID 12543708.
- cholesterol-STAR [cytosol] <-> cholesterol-STAR [mitochondria]. HMR_1925, no gene assigned.
- isocaproic-aldehyde [mitochondria] -> isocaproic-aldehyde [cytosol]. HMR_1930, no gene assigned.
- isocaproic-aldehyde [cytosol] <-> isocaproic-aldehyde [extracellular]. HMR_8100, no gene assigned.
- isocaproic-aldehyde [cytosol] <-> isocaproic-aldehyde [endoplasmic reticulum]. 4-Methylpentanal Transport, Endoplasmatic Reticulum, no gene assigned. PMID 8428987.
- pregnenolone [cytosol] <-> pregnenolone [mitochondria]. HMR_1936, no gene assigned.
- 11-deoxycortisol [cytosol] -> 11-deoxycortisol [mitochondria]. HMR_1994, no gene assigned. PMID 15583024.
- cortisol [cytosol] <-> cortisol [mitochondria]. HMR_1997, no gene assigned.
- 11-deoxycorticosterone [cytosol] -> 11-deoxycorticosterone [mitochondria]. HMR_2008, no gene assigned. PMID 15583024.
- aldosterone [mitochondria] -> aldosterone [cytosol]. HMR_2012, no gene assigned.
- aldosterone [cytosol] <-> aldosterone [extracellular]. HMR_2013, no gene assigned.
- estrone-2,3-quinone [cytosol] <-> estrone-2,3-quinone [mitochondria]. HMR_2065, no gene assigned.
- estrone-3,4-quinone [cytosol] <-> estrone-3,4-quinone [mitochondria]. HMR_2080, no gene assigned.
- 17beta-estradiol-3,4-quinone [cytosol] + H+ [inner mitochondria] -> 17beta-estradiol-3,4-quinone [mitochondria] + H+ [mitochondria]. HMR_2094, no gene assigned.
- 17beta-estradiol-2,3-quinone [cytosol] <-> 17beta-estradiol-2,3-quinone [mitochondria]. HMR_2105, no gene assigned.
- 2-methyl-3-oxopropanoate [cytosol] <-> 2-methyl-3-oxopropanoate [mitochondria]. HMR_3762, no gene assigned.
- methylmalonate [cytosol] <-> methylmalonate [mitochondria]. HMR_3789, no gene assigned.
- L-glutamate 5-semialdehyde [cytosol] <-> L-glutamate 5-semialdehyde [mitochondria]. HMR_3818, no gene assigned.
- H2O2 [cytosol] <-> H2O2 [mitochondria]. HMR_3946, no gene assigned.
- aminoacetone [mitochondria] -> aminoacetone [cytosol]. HMR_3954, no gene assigned.
- aminoacetone [extracellular] <-> aminoacetone [cytosol]. Assumed Passive Diffusion into Extracellular Space, no gene assigned.
- thiamin-PP [cytosol] + H+ [inner mitochondria] -> H+ [mitochondria] + thiamin-PP [mitochondria]. HMR_4205, no gene assigned.
- nicotinamide D-ribonucleotide [cytosol] <-> nicotinamide D-ribonucleotide [mitochondria]. HMR 4266, no gene assigned.
- phenylacetaldehyde [cytosol] + H+ [inner mitochondria] -> H+ [mitochondria] + phenylacetaldehyde [mitochondria]. HMR_4684, no gene assigned.
- phenylacetaldehyde [cytosol] <-> phenylacetaldehyde [mitochondria]. Intracellular Transport of Pacald, no gene assigned.
- pantetheine [cytosol] <-> pantetheine [mitochondria]. HMR_4720, no gene assigned.
- N-pantothenoylcysteine [cytosol] <-> N-pantothenoylcysteine [mitochondria]. HMR_4729, no gene assigned.
- protoporphyrinogen IX [cytosol] -> protoporphyrinogen IX [mitochondria]. HMR_4754, encoded by ABCB6.
- protoporphyrin [cytosol] <-> protoporphyrin [mitochondria]. HMR 4756, encoded by ABCB6.
- heme [cytosol] <-> heme [mitochondria]. HMR_4760, encoded by ABCB6. PMID 17785948.
- GDP [cytosol] + GTP [mitochondria] <-> GDP [mitochondria] + GTP [cytosol]. HMR_4843, encoded by LOC110222150 or ENSPCIG00000007556 or LOC110195544 or ALDH1A3 or ALDH3B1. PMID 11078702.
- dUMP [mitochondria] -> dUMP [cytosol]. HMR_4850, no gene assigned. PMID 12657464, 14519855, 16194150.
- dUMP [cytosol] <-> dUMP [nucleus]. HMR_7859, no gene assigned.
- NH3 [cytosol] <-> NH3 [mitochondria]. HMR_4874, no gene assigned. PMID 3888072.
- H2O [cytosol] <-> H2O [mitochondria]. HMR_4888, encoded by AQP8. PMID 3888072, 4684694.
- O2 [cytosol] <-> O2 [mitochondria]. HMR_4898, no gene assigned.
- ATP [cytosol] + Pi [mitochondria] -> ATP [mitochondria] + Pi [cytosol]. HMR_4905, no gene assigned. PMID 8132483.
- CoA [cytosol] <-> CoA [mitochondria]. HMR_4914, encoded by SLC25A16 or SLC25A42. PMID 14598172, 19429682.
- CO2 [cytosol] <-> CO2 [mitochondria]. HMR_4922, no gene assigned. PMID 3888072, 911815.
- urea [cytosol] <-> urea [mitochondria]. HMR_4951, encoded by AQP9. PMID 10505683, 10747366, 11546670, 12571750, 12856182, 8514890, 9124577.
- thymine [cytosol] -> thymine [mitochondria]. HMR_4979, no gene assigned. PMID 12838422, 168203, 3728675, 8438778, 12006583, 14747464, 16595656, 17187757, 17279066, 6778226, 7479738, 7419607, 1260500.
- dGMP [mitochondria] -> dGMP [cytosol]. HMR_4998, no gene assigned.
- dGMP [cytosol] <-> dGMP [lysosome]. HMR_8492, no gene assigned.
- dihydrothymine [mitochondria] -> dihydrothymine [cytosol]. HMR_5014, no gene assigned. PMID 1260500.
- dihydrothymine [cytosol] + Na+ [cytosol] <-> Na+ [extracellular] + dihydrothymine [extracellular]. Transport of 5, 6-Dihydrothymine, Sodium Symport (EC 3.1.1.4), no gene assigned.
- dihydrothymine [cytosol] <-> dihydrothymine [extracellular]. Transport of 5, 6-Dihydrothymine, Diffusion (EC 3.1.1.4), no gene assigned.
- NH4+ [cytosol] <-> NH4+ [mitochondria]. HMR_5022, encoded by RHCG or RHBG or RHAG.
- guanosine [mitochondria] -> guanosine [cytosol]. HMR_5036, encoded by ENSPCIG00000006764 or SLC29A1. PMID 12838422, 12006583, 14747464, 16595656, 17187757, 17279066, 7479738.
- guanosine [cytosol] <-> guanosine [extracellular]. HMR_5037, encoded by ENSPCIG00000006764 or SLC29A2 or SLC29A1. PMID 12838422, 12006583, 14747464, 16595656, 17187757, 17279066, 7479738.
- guanosine [extracellular] + Na+ [extracellular] -> guanosine [cytosol] + Na+ [cytosol]. HMR_5129, encoded by LOC110223730 or SLC28A3. PMID 12856181, 10772724.
- guanosine [cytosol] <-> guanosine [lysosome]. HMR_7729, encoded by SLC29A3.
- guanosine [extracellular] + H+ [extracellular] <-> guanosine [cytosol] + H+ [cytosol]. Guanosine Transport in via Proton Symport Reversible, encoded by SLC28A3.
- guanosine [extracellular] + 2 Na+ [extracellular] -> guanosine [cytosol] + 2 Na+ [cytosol]. HMR_6360, encoded by SLC28A3. PMID 12856181.
- Pi [cytosol] + H+ [inner mitochondria] -> H+ [mitochondria] + Pi [mitochondria]. HMR_5043, encoded by SLC25A3. PMID 14598172, 18406340, 2670944, 8132483.
- mitoApo-[ACP] [cytosol] -> mitoApo-[ACP] [mitochondria]. HMR_5222, no gene assigned.
- mitothioredoxin [cytosol] -> mitothioredoxin [mitochondria]. HMR_5223, no gene assigned.
- STAR [mitochondria] -> STAR [cytosol]. HMR_5225, no gene assigned.
- STAR [cytosol] -> STAR [lysosome]. HMR_5224, no gene assigned.
- apocytochrome-C [cytosol] <-> apocytochrome-C [mitochondria]. HMR_5227, no gene assigned.
- dTMP [cytosol] <-> dTMP [mitochondria]. HMR_5304, no gene assigned. PMID 17124168.
- propanoyl-CoA [cytosol] <-> propanoyl-CoA [mitochondria]. HMR_5361, no gene assigned.
- ADP [cytosol] + ATP [mitochondria] <-> ADP [mitochondria] + ATP [cytosol]. HMR_6328, encoded by ENSPCIG00000016976 or SLC25A4 or SLC25A6. PMID 1459, 18406340, 8132483, 14598172.
- ATP [mitochondria] + dATP [cytosol] -> ATP [cytosol] + dATP [mitochondria]. HMR_6338, encoded by SLC25A19. PMID 14598172.
- ATP [mitochondria] + dGTP [cytosol] -> ATP [cytosol] + dGTP [mitochondria]. HMR_6339, encoded by SLC25A19. PMID 14598172.
- ATP [mitochondria] + dUTP [cytosol] -> ATP [cytosol] + dUTP [mitochondria]. HMR_6340, encoded by SLC25A19. PMID 14598172.
- ADP [mitochondria] + dATP [cytosol] -> ADP [cytosol] + dATP [mitochondria]. HMR_6341, encoded by SLC25A19. PMID 14598172.
- ADP [mitochondria] + dGTP [cytosol] -> ADP [cytosol] + dGTP [mitochondria]. HMR_6342, encoded by SLC25A19. PMID 14598172.
- ADP [mitochondria] + dUTP [cytosol] -> ADP [cytosol] + dUTP [mitochondria]. HMR_6343, encoded by SLC25A19. PMID 14598172.
- dihydrolipoamide [cytosol] + H+ [inner mitochondria] -> dihydrolipoamide [mitochondria] + H+ [mitochondria]. HMR 6408, no gene assigned.
- 3-carboxy-alpha-chromanol [cytosol] <-> 3-carboxy-alpha-chromanol [mitochondria]. HMR_6438, no gene assigned.
- gamma-carboxyethyl-hydroxychroman [mitochondria] -> gamma-carboxyethyl-hydroxychroman [cytosol]. HMR_6454, no gene assigned.
- 5-carboxy-gamma-chromanol [mitochondria] + H+ [mitochondria] -> 5-carboxy-gamma-chromanol [cytosol] + H+ [cytosol]. HMR_6455, no gene assigned.
- 13-carboxy-gamma-tocopherol [cytosol] -> 13-carboxy-gamma-tocopherol [mitochondria]. HMR_6469, no gene assigned.
- FAD [mitochondria] + FADH2 [cytosol] <-> FAD [cytosol] + FADH2 [mitochondria]. HMR_6513, no gene assigned.
- hydrogen-cyanide [cytosol] <-> hydrogen-cyanide [mitochondria]. HMR_6517, no gene assigned.
- thioredoxin [cytosol] + H+ [inner mitochondria] -> H+ [mitochondria] + thioredoxin [mitochondria]. HMR_6618, no gene assigned.
- oxidized thioredoxin [cytosol] + H+ [inner mitochondria] -> H+ [mitochondria] + oxidized thioredoxin [mitochondria]. HMR_6620, no gene assigned.
- 4-hydroxybenzoate [cytosol] <-> 4-hydroxybenzoate [mitochondria]. HMR_6890, no gene assigned.
- all-trans-decaprenyl-diphosphate [cytosol] <-> all-trans-decaprenyl-diphosphate [mitochondria]. HMR_6902, no gene assigned.
- H+ [cytosol] -> H+ [mitochondria]. HMR_7638, encoded by SLC25A14 or ENSPCIG00000018001 or UCP2 or UCP3 or UCP1 or SLC25A27.
- glyoxalate [cytosol] <-> glyoxalate [mitochondria]. HMR_7708, no gene assigned.
- succinyl-CoA [cytosol] + H+ [inner mitochondria] -> H+ [mitochondria] + succinyl-CoA [mitochondria]. HMR 7757, encoded by DBI.
- SAH [cytosol] + SAM [mitochondria] <-> SAH [mitochondria] + SAM [cytosol]. HMR_7769, encoded by SLC25A26. PMID 14674884.
- ATP [mitochondria] + dTTP [cytosol] -> ATP [cytosol] + dTTP [mitochondria]. HMR_7833, encoded by SLC25A19.
- ADP [mitochondria] + dTTP [cytosol] -> ADP [cytosol] + dTTP [mitochondria]. HMR_7834, encoded by SLC25A19.
- ADP [mitochondria] + dCTP [cytosol] -> ADP [cytosol] + dCTP [mitochondria]. HMR_7845, encoded by SLC25A19.
- ATP [mitochondria] + dCTP [cytosol] -> ATP [cytosol] + dCTP [mitochondria]. HMR_7846, encoded by SLC25A19.
- ITP [cytosol] <-> ITP [mitochondria]. HMR_7897, no gene assigned.
- dITP [cytosol] <-> dITP [mitochondria]. HMR_7899, no gene assigned.
- 10-formyl-THF-glu(5) [mitochondria] -> 10-formyl-THF-glu(5) [cytosol]. HMR_7914, no gene assigned.
- 10-formyl-THF-glu(5) [cytosol] -> 10-formyl-THF-glu(5) [lysosome]. HMR_7915, no gene assigned.
- 10-formyl-THF-glu(6) [mitochondria] -> 10-formyl-THF-glu(6) [cytosol]. HMR_7917, no gene assigned.
- 10-formyl-THF-glu(6) [cytosol] -> 10-formyl-THF-glu(6) [lysosome]. HMR_7918, no gene assigned.
- 10-formyl-THF-glu(7) [mitochondria] -> 10-formyl-THF-glu(7) [cytosol]. HMR_7923, no gene assigned.
- 10-formyl-THF-glu(7) [cytosol] -> 10-formyl-THF-glu(7) [lysosome]. HMR_7924, no gene assigned.
- vitamin D2 [cytosol] <-> vitamin D2 [mitochondria]. HMR_7995, no gene assigned.
- 25-hydroxyvitamin D2 [cytosol] <-> 25-hydroxyvitamin D2 [mitochondria]. HMR_7998, no gene assigned.
- (24R)-24,25-dihydroxycalciol [mitochondria] -> (24R)-24,25-dihydroxycalciol [cytosol]. HMR_8000, no gene assigned.
- (24R)-24,25-dihydroxycalciol [cytosol] -> (24R)-24,25-dihydroxycalciol [extracellular]. HMR_8007, no gene assigned.
- 24R,25-dihyoxyvitamin D2 [mitochondria] -> 24R,25-dihyoxyvitamin D2 [cytosol]. HMR_8001, no gene assigned.
- 24R,25-dihyoxyvitamin D2 [cytosol] -> 24R,25-dihyoxyvitamin D2 [extracellular]. HMR_8002, no gene assigned.
- calcidiol [cytosol] <-> calcidiol [mitochondria]. HMR_8009, no gene assigned.
- L-3-amino-isobutanoate [mitochondria] -> L-3-amino-isobutanoate [cytosol]. HMR_8089, encoded by ABAT.
- L-3-amino-isobutanoate [cytosol] -> L-3-amino-isobutanoate [extracellular]. HMR_8090, no gene assigned.
- L-3-amino-isobutanoate [extracellular] + 2 Na+ [extracellular] <-> L-3-amino-isobutanoate [cytosol] + 2 Na+ [cytosol]. 3-Amino-Isobutyrate Transport, Sodium Symport, no gene assigned. PMID 21501141, 15058382, 18195088.
- H+ [extracellular] + L-3-amino-isobutanoate [extracellular] <-> H+ [cytosol] + L-3-amino-isobutanoate [cytosol]. 3-Amino-Isobutyrate Transport, Proton Symport, no gene assigned. PMID 21501141, 15058382, 18195088.
- pentaglutamyl-folate(THF) [mitochondria] -> pentaglutamyl-folate(THF) [cytosol]. HMR_8120, no gene assigned.
- pentaglutamyl-folate(THF) [cytosol] -> pentaglutamyl-folate(THF) [lysosome]. HMR_8119, no gene assigned.
- hexaglutamyl-folate(DHF) [mitochondria] -> hexaglutamyl-folate(DHF) [cytosol]. HMR_8122, no gene assigned.
- hexaglutamyl-folate(DHF) [cytosol] -> hexaglutamyl-folate(DHF) [lysosome]. HMR_8121, no gene assigned.
- hexaglutamyl-folate(THF) [mitochondria] -> hexaglutamyl-folate(THF) [cytosol]. HMR_8124, no gene assigned.
- hexaglutamyl-folate(THF) [cytosol] -> hexaglutamyl-folate(THF) [lysosome]. HMR_8123, no gene assigned.
- heptaglutamyl-folate(DHF) [mitochondria] -> heptaglutamyl-folate(DHF) [cytosol]. HMR_8126, no gene assigned.
- heptaglutamyl-folate(DHF) [cytosol] -> heptaglutamyl-folate(DHF) [lysosome]. HMR_8125, no gene assigned.
- heptaglutamyl-folate(THF) [mitochondria] -> heptaglutamyl-folate(THF) [cytosol]. HMR_8128, no gene assigned.
- heptaglutamyl-folate(THF) [cytosol] -> heptaglutamyl-folate(THF) [lysosome]. HMR_8127, no gene assigned.
- acetaldehyde [cytosol] <-> acetaldehyde [mitochondria]. HMR_8356, no gene assigned.
- O2- [cytosol] <-> O2- [mitochondria]. HMR_8411, no gene assigned.
- lactaldehyde [cytosol] <-> lactaldehyde [mitochondria]. HMR 8505, no gene assigned.
- (R)-S-lactoylglutathione [cytosol] <-> (R)-S-lactoylglutathione [mitochondria]. HMR 8510, no gene assigned.
- indole-3-acetaldehyde [cytosol] <-> indole-3-acetaldehyde [mitochondria]. HMR_8562, no gene assigned.
- cob(II)alamin [cytosol] -> cob(II)alamin [mitochondria]. HMR_8614, encoded by MMAA.
- N-acetyl-L-aspartate [mitochondria] -> N-acetyl-L-aspartate [cytosol]. HMR_8627, no gene assigned.
- 3 Na+ [cytosol] + N-acetyl-L-aspartate [cytosol] <-> 3 Na+ [extracellular] + N-acetyl-L-aspartate [extracellular]. Transport of N-Acetyl-L-Aspartate, no gene assigned. PMID 15836629.
- calcitroic acid [mitochondria] -> calcitroic acid [cytosol]. HMR_8655, no gene assigned.
- calcitroic acid [cytosol] -> calcitroic acid [extracellular]. HMR_8656, no gene assigned.
- corticosterone [cytosol] <-> corticosterone [mitochondria]. HMR_8680, no gene assigned.
- hydroxypyruvate [cytosol] <-> hydroxypyruvate [mitochondria]. HMR 8776, no gene assigned.
- imidazole-4-acetaldehyde [cytosol] <-> imidazole-4-acetaldehyde [mitochondria]. HMR_8785, no gene assigned.
- thiocyanate [mitochondria] -> thiocyanate [cytosol]. HMR_8848, no gene assigned.
- thiocyanate [cytosol] <-> thiocyanate [extracellular]. HMR_6514, no gene assigned.
- itaconate [cytosol] <-> itaconate [mitochondria]. HMR 9174, no gene assigned.
- agmatine [cytosol] <-> agmatine [mitochondria]. HMR_9194, no gene assigned.
- glycolate [mitochondria] <-> glycolate [cytosol]. HMR_9675, no gene assigned.
- glycolate [cytosol] -> glycolate [peroxisome]. HMR_7705, no gene assigned.
- glycolate [cytosol] <-> glycolate [extracellular]. Diffusion of Glycolate, no gene assigned.
- indoleacetate [mitochondria] <-> indoleacetate [cytosol]. HMR_9676, no gene assigned.
- indoleacetate [cytosol] <-> indoleacetate [extracellular]. Transport of Indole-3-Acetate, no gene assigned.
- L-1-pyrroline-3-hydroxy-5-carboxylate [mitochondria] <-> L-1-pyrroline-3-hydroxy-5-carboxylate [cytosol]. HMR_9677, no gene assigned.
- GO3P [peroxisome] -> GO3P [cytosol]. HMR_0707, no gene assigned. PMID 11275267.
- 20-COOH-LTB4 [cytosol] <-> 20-COOH-LTB4 [peroxisome]. HMR 1135, no gene assigned.
- 5-oxo-6-trans-LTB4 [cytosol] <-> 5-oxo-6-trans-LTB4 [peroxisome]. HMR_1144, no gene assigned.
- 3-oxo-10(R)-hydroxy-octadeca-(6E,8E,12Z)-trienoate [cytosol] <-> 3-oxo-10(R)-hydroxy-octadeca-(6E,8E,12Z)-trienoate [peroxisome]. HMR_1172, no gene assigned.
- 5-oxo-(6E)-12-epi-LTB4 [cytosol] <-> 5-oxo-(6E)-12-epi-LTB4 [peroxisome]. HMR_1188, no gene assigned.
- 3-oxo-10(S)-hydroxy-octadeca-(6E,8E,12Z)-trienoate [cytosol] <-> 3-oxo-10(S)-hydroxy-octadeca-(6E,8E,12Z)-trienoate [peroxisome]. HMR_1214, no gene assigned.
- 20-COOH-10,11-dihydro-LTB4 [cytosol] <-> 20-COOH-10,11-dihydro-LTB4 [peroxisome]. HMR 1242, no gene assigned.
- 10,11-dihydro-LTB4-CoA [cytosol] -> 10,11-dihydro-LTB4-CoA [peroxisome]. HMR_1268, no gene assigned.
- 10,11-dihydro-12-epi-LTB4 [cytosol] <-> 10,11-dihydro-12-epi-LTB4 [peroxisome]. HMR 1283, no gene assigned.
- (R)-mevalonate [cytosol] <-> (R)-mevalonate [peroxisome]. HMR_1443, encoded by SLC16A1. PMID 17180682.
- estrone-2,3-quinone [cytosol] <-> estrone-2,3-quinone [peroxisome]. HMR_2067, no gene assigned.
- estrone-3,4-quinone [cytosol] <-> estrone-3,4-quinone [peroxisome]. HMR_2082, no gene assigned.
- 17beta-estradiol-3,4-quinone [cytosol] <-> 17beta-estradiol-3,4-quinone [peroxisome]. HMR_2093, no gene assigned.
- 17beta-estradiol-2,3-quinone [cytosol] <-> 17beta-estradiol-2,3-quinone [peroxisome]. HMR_2104, no gene assigned.
- (6Z,9Z,12Z,15Z,18Z)-tetracosapentaenoyl-CoA [cytosol] <-> (6Z,9Z,12Z,15Z,18Z)-tetracosapentaenoyl-CoA [peroxisome]. HMR_2407, encoded by ABCD1.
- (6Z,9Z,12Z,15Z,18Z,21Z)-tetracosahexaenoyl-CoA [cytosol] <-> (6Z,9Z,12Z,15Z,18Z,21Z)-tetracosahexaenoyl-CoA [peroxisome]. HMR_2509, encoded by ABCD1.
- 5-oxo-EPE [cytosol] <-> 5-oxo-EPE [peroxisome]. HMR_2547, no gene assigned.
- ATP [cytosol] + H2O [cytosol] + propanoyl-CoA [cytosol] -> ADP [cytosol] + H+ [cytosol] + Pi [cytosol] + propanoyl-CoA [peroxisome]. HMR_3008, encoded by L1CAM or ENSPCIG00000010654 or PDZD4 or SSR4 or SRPK3 or PLXNB3 or ABCD1 or BCAP31 or SLC6A8 or ENSPCIG00000017699 or DUSP9. PMID 18619829.
- propanoyl-CoA [cytosol] <-> propanoyl-CoA [peroxisome]. HMR_5362, no gene assigned.
- (13Z)-eicosenoyl-CoA [cytosol] + ATP [cytosol] + H2O [cytosol] -> (13Z)-eicosenoyl-CoA [peroxisome] + ADP [cytosol] + H+ [cytosol] + Pi [cytosol]. HMR_3017, encoded by L1CAM or ENSPCIG00000010654 or PDZD4 or SSR4 or SRPK3 or PLXNB3 or ABCD1 or BCAP31 or SLC6A8 or ENSPCIG00000017699 or DUSP9. PMID 18619829.
- tricosanoyl-CoA [cytosol] <-> tricosanoyl-CoA [peroxisome]. HMR 3018, encoded by ABCD1.
- (15Z)-tetracosenoyl-CoA [cytosol] -> (15Z)-tetracosenoyl-CoA [peroxisome]. HMR_3020, encoded by ABCD1.
- 12,15,18,21-tetracosatetraenoyl-CoA [cytosol] <-> 12,15,18,21-tetracosatetraenoyl-CoA [peroxisome]. HMR 3021, encoded by ABCD1.
- hexacosanoyl-CoA [cytosol] <-> hexacosanoyl-CoA [peroxisome]. HMR_3022, encoded by ABCD1. PMID 18757502.
- hexacosenoyl-CoA [cytosol] -> hexacosenoyl-CoA [peroxisome]. HMR 3023, encoded by ABCD1.
- (9Z,12Z,15Z,18Z,21Z)-tetracosapentaenoyl-CoA [cytosol] <-> (9Z,12Z,15Z,18Z,21Z)-tetracosapentaenoyl-CoA [peroxisome]. HMR_3024, encoded by ABCD1.
- (9Z,12Z,15Z,18Z)-tetracosatetraenoyl-CoA [cytosol] <-> (9Z,12Z,15Z,18Z)-tetracosatetraenoyl-CoA [peroxisome]. HMR_3025, encoded by ABCD1.
- AMP [peroxisome] + ATP [cytosol] -> AMP [cytosol] + ATP [peroxisome]. HMR_3473, encoded by SLC25A17. PMID 16756494, 9874197, 12445829, 14598172, 18406340, 9759482.
- H2O2 [cytosol] <-> H2O2 [peroxisome]. HMR_3947, no gene assigned.
- hydroxypyruvate [cytosol] <-> hydroxypyruvate [peroxisome]. HMR_4469, no gene assigned.
- H2O [cytosol] <-> H2O [peroxisome]. HMR_4890, no gene assigned. PMID 3888072, 4684694.
- O2 [cytosol] <-> O2 [peroxisome]. HMR_4900, no gene assigned.
- ADP [cytosol] + ATP [peroxisome] <-> ADP [peroxisome] + ATP [cytosol]. HMR_4908, encoded by NME4 or LOC110198427 or ENSPCIG00000005019 or AK9 or NME6 or NME5 or NME3 or NME7. PMID 1459, 18406340, 8132483, 14598172.
- CoA [cytosol] <-> CoA [peroxisome]. HMR_4915, no gene assigned. PMID 14598172.
- CO2 [cytosol] <-> CO2 [peroxisome]. HMR_4924, no gene assigned. PMID 3888072, 911815.
- formyl-CoA [cytosol] <-> formyl-CoA [peroxisome]. HMR_4945, no gene assigned. PMID 11300510, 16171773, 18288723, 3768436, 911815.
- H+ [cytosol] + Pi [cytosol] <-> H+ [peroxisome] + Pi [peroxisome]. HMR_5344, no gene assigned. PMID 8691743.
- PPi [cytosol] <-> PPi [peroxisome]. HMR_5346, no gene assigned. PMID 3031070, 6253473.
- Na+ [cytosol] <-> Na+ [peroxisome]. HMR_5453, no gene assigned.
- spermidine [cytosol] <-> spermidine [peroxisome]. HMR_6937, no gene assigned.
- acylglycerone-phosphate [cytosol] <-> acylglycerone-phosphate [peroxisome]. HMR_7590, no gene assigned.

Subsystem: Transport reactions